Pathway: Xylene degradation - Nocardia tengchongensis
KEGG pathway ntc00622
Organism: Nocardia tengchongensis (Prokaryotes > Bacteria > Actinomycetota > Nocardia)
The steps and any description are KEGG's general ones. This genome's genes are matched to them by orthology.
Class: Metabolism > Xenobiotics biodegradation and metabolism

Reactions
- 4-Methylbenzyl alcohol => p-Tolualdehyde. 4-Methylbenzyl alcohol + NAD+ <=> p-Tolualdehyde + NADH + H+ (R05282, EC 1.1.1.90). Catalysed by aryl-alcohol dehydrogenase: KHQ06_00030.
- 2-Methylbenzyl alcohol => 2-Methylbenzaldehyde. 2-Methylbenzyl alcohol + NAD+ <=> 2-Methylbenzaldehyde + NADH + H+ (R05348, EC 1.1.1.90). Catalysed by aryl-alcohol dehydrogenase: KHQ06_00030.
- 3-Methylbenzyl alcohol => 3-Methylbenzaldehyde. 3-Methylbenzyl alcohol + NAD+ <=> 3-Methylbenzaldehyde + NADH + H+ (R05347, EC 1.1.1.90). Catalysed by aryl-alcohol dehydrogenase: KHQ06_00030.
- 2-Hydroxy-2,4-pentadienoate => 4-Hydroxy-2-oxopentanoate. 2-Hydroxy-2,4-pentadienoate + H2O <=> 4-Hydroxy-2-oxopentanoate (R02601, EC 4.2.1.80). Catalysed by 2-keto-4-pentenoate hydratase: KHQ06_03705.
- 4-Hydroxy-2-oxopentanoate => Pyruvate + Acetaldehyde. Acetaldehyde + Pyruvate <=> 4-Hydroxy-2-oxopentanoate (R00750, EC 4.1.3.39). Catalysed by 4-hydroxy 2-oxovalerate aldolase: dmpG (KHQ06_03695), dmpG (KHQ06_23930).
- Acetaldehyde <=> Acetyl-CoA. Acetaldehyde + CoA + NAD+ <=> Acetyl-CoA + NADH + H+ (R00228, EC 1.2.1.10). Catalysed by acetaldehyde dehydrogenase: KHQ06_03700, KHQ06_23925.
- 2-Hydroxy-5-methyl-cis,cis-muconate <=> 2-Oxo-5-methyl-cis-muconate (R05389, EC 5.3.2.6). Catalysed by 4-oxalocrotonate tautomerase: KHQ06_04245, KHQ06_11330.
- 2-Hydroxy-5-methyl-cis,cis-muconic semialdehyde => 2-Hydroxy-cis-hex-2,4-dienoate. 2-Hydroxy-5-methyl-cis,cis-muconic semialdehyde + H2O <=> Formate + 2-Hydroxy-cis-hex-2,4-dienoate (R05865, EC 3.7.1.9). Catalysed by 2-hydroxymuconate-semialdehyde hydrolase: KHQ06_23915.
